Protein biosynthesis > mRNA quality control > NMD Nonsense-Mediated Decay > SMG1C protein kinase complex
Actinidia chinensis, MapMan bin assignment (PLAZA 5.0)

Identifier: 17.3.2.2
Parent bin: Protein biosynthesis > mRNA quality control > NMD Nonsense-Mediated Decay
Child terms with annotated genes: Protein biosynthesis > mRNA quality control > NMD Nonsense-Mediated Decay > SMG1C protein kinase complex > kinase component SMG1 (1); Protein biosynthesis > mRNA quality control > NMD Nonsense-Mediated Decay > SMG1C protein kinase complex > component SMG8 (1); Protein biosynthesis > mRNA quality control > NMD Nonsense-Mediated Decay > SMG1C protein kinase complex > component SMG9 (1)

Protein biosynthesis > mRNA quality control > NMD Nonsense-Mediated Decay > SMG1C protein kinase complex > kinase component SMG1 (1):
- Actinidia27924

Protein biosynthesis > mRNA quality control > NMD Nonsense-Mediated Decay > SMG1C protein kinase complex > component SMG8 (1):
Actinidia20425

Protein biosynthesis > mRNA quality control > NMD Nonsense-Mediated Decay > SMG1C protein kinase complex > component SMG9 (1):
- Actinidia34305
